One subsystem of EMBL GEMs Salegentibacter flavus DSM 17794, a genome-scale metabolic model of Salegentibacter flavus DSM 17794: 26 reactions and 41 genes.
The model file names no subsystems; reactions are grouped by the subsystem or pathway that their identifiers have in BiGG, VMH, KEGG or MetaCyc, so a group may be only a fragment of its pathway.

1. Alcohol dehydrogenase (ethanol, NADP), EC 1.1.1.1, 1.1.1.184, 1.1.1.2
   Ethanol + NADP+ ⇌ Acetaldehyde + H+ + NADPH  (cytosol)
   Genes: WP_093408454.1 or WP_093410255.1

2. Enolase, EC 4.2.1.11
   D-Glycerate 2-phosphate ⇌ H2O + Phosphoenolpyruvate  (cytosol)
   Genes: WP_093404916.1

3. Pyruvate kinase, EC 2.7.1.40
   ADP + H+ + Phosphoenolpyruvate → ATP + Pyruvate  (cytosol)
   Genes: WP_093409277.1 or WP_093409286.1

4. Pyruvate dehydrogenase, EC 2.3.1.12
   CoA + NAD+ + Pyruvate → Acetyl-CoA + CO2 + NADH  (cytosol)
   Genes: (WP_093411202.1 and WP_093411596.1 and WP_093411597.1) or (WP_093411596.1 and WP_093411597.1 and WP_093411598.1) or (WP_093406721.1 and WP_093408774.1 and WP_093409611.1 and WP_093411202.1)

5. Pyruvate-ferredoxin oxidoreductase, EC 1.2.7.1, 1.2.7.11
   CoA + Pyruvate + 2 Oxidized ferredoxin → Acetyl-CoA + CO2 + H+ + 2 Reduced ferredoxin  (cytosol)
   Genes: WP_093408893.1

6. Phosphoenolpyruvate synthase, EC 2.7.9.2
   ATP + H2O + Pyruvate → AMP + 2 H+ + Phosphoenolpyruvate + Phosphate  (cytosol)
   Genes: WP_093405182.1 or WP_093405790.1

7. Glucose-1-phosphatase, EC 3.1.3.10
   D-Glucose 1-phosphate + H2O → D-Glucose + Phosphate  (periplasm)
   Genes: WP_093408961.1

8. Glycine-cleavage complex, EC 1.8.1.4
   NAD+ + Dihydrolipolprotein → H+ + NADH + Lipoylprotein  (cytosol)
   Genes: WP_093411202.1

9. PEPCK re, EC 4.1.1.32
   GTP + Oxaloacetate → CO2 + GDP + Phosphoenolpyruvate  (cytosol)
   Genes: WP_093409087.1

10. Phosphoglycerate mutase, EC 5.4.2.12
   D-Glycerate 2-phosphate ⇌ 3-Phospho-D-glycerate  (cytosol)
   Genes: WP_093405795.1 or WP_093406500.1 or WP_093410822.1 or WP_093411513.1

11. Phosphoglycerate kinase, EC 2.7.2.3
   3-Phospho-D-glycerate + ATP ⇌ 3-Phospho-D-glyceroyl phosphate + ADP  (cytosol)
   Genes: WP_093408166.1

12. Glyceraldehyde-3-phosphate dehydrogenase, EC 1.2.1.59
   Glyceraldehyde 3-phosphate + NAD+ + Phosphate ⇌ 3-Phospho-D-glyceroyl phosphate + H+ + NADH  (cytosol)
   Genes: WP_093405110.1 or WP_093405358.1 or WP_093408539.1

13. Glyceraldehyde-3-phosphate dehydrogenase (NAD(P)+) (phosphorylating), EC 1.2.1.59
   3-Phospho-D-glyceroyl phosphate + H+ + NADPH → Glyceraldehyde 3-phosphate + NADP+ + Phosphate  (cytosol)
   Genes: WP_093405110.1

14. Fructose 6-phosphate aldolase, EC 4.1.2
   D-Fructose 6-phosphate ⇌ Dihydroxyacetone + Glyceraldehyde 3-phosphate  (cytosol)

15. Fructose-bisphosphate aldolase, EC 4.1.2.13
   D-Fructose 1,6-bisphosphate ⇌ Dihydroxyacetone phosphate + Glyceraldehyde 3-phosphate  (cytosol)
   Genes: WP_093406572.1 or WP_093407527.1 or WP_093409783.1

16. Triose-phosphate isomerase, EC 5.3.1.1
   Dihydroxyacetone phosphate ⇌ Glyceraldehyde 3-phosphate  (cytosol)
   Genes: WP_093406822.1 or WP_093408166.1

17. Fructose-bisphosphatase, EC 3.1.3.11
   D-Fructose 1,6-bisphosphate + H2O → D-Fructose 6-phosphate + Phosphate  (cytosol)
   Genes: WP_093405285.1

18. Phosphofructokinase, EC 2.7.1.11
   ATP + D-Fructose 6-phosphate → ADP + D-Fructose 1,6-bisphosphate + H+  (cytosol)
   Genes: WP_093405798.1 or WP_093407172.1 or WP_093408541.1

19. Glucose-6-phosphate isomerase, EC 5.3.1.9
   D-Glucose 6-phosphate ⇌ D-Fructose 6-phosphate  (cytosol)
   Genes: WP_093407617.1

20. Glucose-6-phosphate phosphatase, EC 3.1.3.9
   D-Glucose 6-phosphate + H2O → D-Glucose + Phosphate  (cytosol)
   Genes: WP_093411234.1

21. Hexokinase (D-glucose:ATP), EC 2.7.1.2
   ATP + D-Glucose → ADP + D-Glucose 6-phosphate + H+  (cytosol)
   Genes: WP_093406418.1 or WP_093408239.1 or WP_093408266.1

22. 1,4-alpha-glucan branching enzyme (glycogen -> bglycogen), EC 2.4.1.18
   Glycogen → Branching glycogen  (cytosol)
   Genes: WP_093408963.1

23. Glycogen debranching enzyme (bglycogen -> glycogen), EC 2.4.1.18
   Branching glycogen → Glycogen  (cytosol)

24. Glycogen phosphorylase
   Glycogen + Phosphate → D-Glucose 1-phosphate  (cytosol)
   Genes: WP_093408963.1

25. Glucose-1-phosphate adenylyltransferase, EC 2.7.7.27
   ATP + D-Glucose 1-phosphate + H+ → ADPglucose + Diphosphate  (cytosol)
   Genes: WP_093408961.1

26. Glycogen synthase (ADPGlc), EC 2.4.1.21
   ADPglucose → ADP + Glycogen + H+  (cytosol)
   Genes: WP_093407149.1 or WP_093408959.1

Genes: WP_093408454.1, WP_093410255.1, WP_093404916.1, WP_093406572.1, WP_093407527.1, WP_093409783.1, WP_093405285.1, WP_093408961.1, WP_093411234.1, WP_093405110.1, WP_093405358.1, WP_093408539.1, WP_093411202.1, WP_093408963.1, WP_093407149.1, WP_093408959.1, WP_093406418.1, WP_093408239.1, WP_093408266.1, WP_093411596.1, WP_093411597.1, WP_093411598.1, WP_093406721.1, WP_093408774.1, WP_093409611.1, WP_093409087.1, WP_093405798.1, WP_093407172.1, WP_093408541.1, WP_093407617.1, WP_093408166.1, WP_093405795.1, WP_093406500.1, WP_093410822.1, WP_093411513.1, WP_093408893.1, WP_093405182.1, WP_093405790.1, WP_093409277.1, WP_093409286.1, WP_093406822.1

Subsystem: Glycolysis / Gluconeogenesis